A KEGG organism pathway
Organism: Kutzneria sp. CA-103260 (Prokaryotes > Bacteria > Actinomycetota > Kutzneria)
Genes are placed on KEGG's reference pathway by orthology. The organism may not use every step.

Reaction sequence 1:
(1) D-Glucose 1-phosphate => dTDP-glucose. dTTP + D-Glucose 1-phosphate <=> Diphosphate + dTDP-glucose (R02328, EC 2.7.7.24). Catalysed by glucose-1-phosphate thymidylyltransferase: rfbA_3 (JJ691_101280), rfbA_1 (JJ691_31630), rfbA_2 (JJ691_83470).
(2) dTDP-glucose => dTDP-4-oxo-6-deoxy-D-glucose. dTDP-glucose <=> dTDP-4-oxo-6-deoxy-D-glucose + H2O (R06513, EC 4.2.1.46). Catalysed by dTDP-glucose 4,6-dehydratase: rfbB_3 (JJ691_101260), rfbB_2 (JJ691_87040).
(3) dTDP-4-oxo-6-deoxy-D-glucose <=> dTDP-4-dehydro-beta-L-rhamnose (R06514, EC 5.1.3.13). Catalysed by dTDP-4-dehydrorhamnose 3,5-epimerase: rfbC_2 (JJ691_61630).
(4) dTDP-4-dehydro-beta-L-rhamnose => dTDP-L-rhamnose. dTDP-L-rhamnose + NADP+ <=> dTDP-4-dehydro-beta-L-rhamnose + NADPH + H+ (R02777, EC 1.1.1.133). Catalysed by dTDP-4-dehydrorhamnose reductase: rfbD (JJ691_87050).

Further reactions:
- UDP-glucose => UDP-glucuronate. UDP-glucose + H2O + 2 NAD+ <=> UDP-glucuronate + 2 NADH + 2 H+ (R00286, EC 1.1.1.22). Catalysed by UDPglucose 6-dehydrogenase: ugd (JJ691_77020).
- Sedoheptulose 7-phosphate <=> D-glycero-beta-D-manno-Heptose 7-phosphate (R05645, EC 5.3.1.28). Catalysed by D-sedoheptulose 7-phosphate isomerase: gmhA_1 (JJ691_26570), gmhA_2 (JJ691_26590).
- D-Glucose 1-phosphate <=> CDP-glucose. CTP + D-Glucose 1-phosphate <=> Diphosphate + CDP-glucose (R00956, EC 2.7.7.33). Catalysed by glucose-1-phosphate cytidylyltransferase: rfbF_1 (JJ691_61750), rfbF_2 (JJ691_81700).
- Sedoheptulose 7-phosphate <=> D-glycero-alpha-D-manno-Heptose 7-phosphate (R09769, EC 5.3.1.28). Catalysed by D-sedoheptulose 7-phosphate isomerase: gmhA_1, gmhA_2.
- UDP-N-acetyl-alpha-D-glucosamine <=> UDP-N-acetyl-D-mannosamine (R00420, EC 5.1.3.14). Catalysed by UDP-N-acetylglucosamine 2-epimerase (non-hydrolysing): wecB_1 (JJ691_24030), wecB_2 (JJ691_62480), wecB_3 (JJ691_64850).
- D-Mannose 1-phosphate <=> GDP-mannose. GTP + D-Mannose 1-phosphate <=> Diphosphate + GDP-mannose (R00885, EC 2.7.7.13). Catalysed by mannose-1-phosphate guanylyltransferase: JJ691_87150.
- D-Glucose 1-phosphate <=> UDP-glucose. UTP + D-Glucose 1-phosphate <=> Diphosphate + UDP-glucose (R00289, EC 2.7.7.9). Catalysed by UTP--glucose-1-phosphate uridylyltransferase: galU (JJ691_70710).
- N-Acetyl-alpha-D-glucosamine 1-phosphate => UDP-N-acetyl-alpha-D-glucosamine. UTP + N-Acetyl-alpha-D-glucosamine 1-phosphate <=> Diphosphate + UDP-N-acetyl-alpha-D-glucosamine (R00416, EC 2.7.7.23). Catalysed by bifunctional UDP-N-acetylglucosamine pyrophosphorylase / glucosamine-1-phosphate N-acetyltransferase: glmU (JJ691_69760).

This pathway is O-Antigen nucleotide sugar biosynthesis - Kutzneria sp. CA-103260.
KEGG pathway kut00541
Class: Metabolism > Glycan biosynthesis and metabolism

Modules complete in this genome:
- dTDP-L-Rha biosynthesis, Glc-1P => dTDP-L-Rha (M00793)
